Organism: Circinella minor. Proteins placed by automatic annotation (unreviewed entries).

Sub-pathway: (S)-3-hydroxy-3-methylglutaryl-CoA from 3-isovaleryl-CoA
Step 2 of 3: methylcrotonoyl-CoA carboxylase (EC 6.4.1.4). Genes: INT45_011716 (A0A8H7SB41), INT45_006181 (A0A8H7VG60), INT45_008198 (A0A8H7VHG0)
  3-methylbut-2-enoyl-CoA + hydrogencarbonate + ATP = 3-methyl-(2E)-glutaconyl-CoA + ADP + phosphate + H(+) [RHEA:13589]

Pathway: L-leucine degradation (amino-acid degradation) in Circinella minor.
